Organism: Pontibacter diazotrophicus. Proteins placed by automatic annotation (unreviewed entries).

Sub-pathway: lipid IV(A) from (3R)-3-hydroxytetradecanoyl-[acyl-carrier-protein] and UDP-N-acetyl-alpha-D-glucosamine
Step 2 of 6: UDP-3-O-acyl-N-acetylglucosamine deacetylase (EC 3.5.1.108); 3-hydroxyacyl-[acyl-carrier-protein] dehydratase (EC 4.2.1.59). Genes: lpxC (DXT99_05355, A0A3D8LFC5)
  a UDP-3-O-[(3R)-3-hydroxyacyl]-N-acetyl-alpha-D-glucosamine + H2O = a UDP-3-O-[(3R)-3-hydroxyacyl]-alpha-D-glucosamine + acetate [RHEA:67816]
  a (3R)-hydroxyacyl-[ACP] = a (2E)-enoyl-[ACP] + H2O [RHEA:13097]
Step 6 of 6: tetraacyldisaccharide 4'-kinase (EC 2.7.1.130). Genes: lpxK (DXT99_03870, A0A3D8LGT2)
  a lipid A disaccharide + ATP = a lipid IVA + ADP + H(+) [RHEA:67840]

Pathway: lipid IV(A) biosynthesis (glycolipid biosynthesis) in Pontibacter diazotrophicus.
